A KEGG organism pathway
Organism: Pleurodeles waltl (Iberian ribbed newt) (Eukaryotes > Animals > Amphibians > Caudata)
The steps and any description are KEGG's general ones. This genome's genes are matched to them by orthology.

Interactions and regulation (reference wiring, genes placed by orthology):
* Key: -> activation, -| inhibition, => induced expression, =| repressed expression, --- binding, -+- dissociation, ..> indirect effect, -/- lost interaction, ... state change.
* L-Leucine -| SESN2
* SESN2 -| MIOS group (MIOS, SEH1L, WDR24, WDR59, SEC13)
* MIOS group -| DEPDC5/NPRL2/NPRL3
* DEPDC5/NPRL2/NPRL3 -| 138262116 [RRAGA_B]
* 138262116 [RRAGA_B] --- RRAGC/RRAGD
* L-Arginine -| CASTOR1
* CASTOR1 -| MIOS group
* CASTOR1 --- CASTOR2
* SLC7A5 --- SLC3A2
* AMP -> PRKAA1/PRKAA2
* PRKAA1/PRKAA2 -> the complex of TSC1/TSC2 + TBC1D7 (phosphorylation)
* PRKAA1/PRKAA2 -| MTOR (phosphorylation)
* the complex of TSC1/TSC2 + TBC1D7 -| RHEB
* RHEB -> MTOR
* MTOR --- MLST8; TELO2; RPTOR; TTI1
* MTOR -> CLIP1; GRB10; LPIN2/LPIN1/LPIN3; RPS6KB1/RPS6KB2 (phosphorylation)
* MTOR -| ULK1/ULK2; EIF4EBP1 (phosphorylation)
* TELO2 --- TTI1
* EIF4EBP1 -| EIF4E2 group (EIF4E2, EIF4E, EIF4E1B, 138266916 [EIF4E])
* RPS6KB1/RPS6KB2 -> EIF4B; RPS6 (phosphorylation)
* the complex of STK11 + STRADA/STRADB + CAB39L/CAB39 -> PRKAA1/PRKAA2 (phosphorylation)
* SLC38A9/138293967 [SLC38A9] -> LAMTOR1 group (LAMTOR1, LAMTOR2, LAMTOR3, LAMTOR4)
* LAMTOR1 group -> the complex of 138262116 [RRAGA_B] + RRAGC/RRAGD
* the complex of 138262116 [RRAGA_B] + RRAGC/RRAGD -> MTOR
* ATP6V1A group (ATP6V1A, ATP6V1B1, ATP6V1B2, ATP6V1C1, ATP6V1C2, ATP6V1D, ATP6V1E1, ATP6V1F, ATP6V1G3, ATP6V1G1, ATP6V1H, 138299150 [ATPeV1G], 138301847 [ATPeV1G]) -> LAMTOR1 group
* FNIP1/FNIP2 --- FLCN
* the complex of FLCN + FNIP1/FNIP2 -> the complex of 138262116 [RRAGA_B] + RRAGC/RRAGD
* SKP2 -| 138262116 [RRAGA_B] (ubiquitination)
* RNF152 -| 138262116 [RRAGA_B] (ubiquitination)
* WNT1 group (WNT1, WNT2, WNT2B, WNT3, WNT5A, WNT5B, WNT6, WNT7A, WNT7B, WNT9A, WNT9B, WNT10A, WNT10B, WNT11, WNT16, 138247204 [WNT4], 138260878 [WNT7], 138261182 [WNT11]) -> the complex of FZD1 group (FZD1, FZD7, FZD2, FZD3, FZD4, FZD8, FZD5, FZD6, FZD10, FZD9) + LRP5/LRP6
* the complex of FZD1 group + LRP5/LRP6 -> DVL3/DVL2/DVL1
* DVL3/DVL2/DVL1 -| GSK3B
* GSK3B -> the complex of TSC1/TSC2 + TBC1D7 (phosphorylation)
* FZD1 group --- LRP5/LRP6
* TNFRSF1A -> IKBKB
* IKBKB -| the complex of TSC1/TSC2 + TBC1D7 (phosphorylation)
* DDIT4 -> the complex of TSC1/TSC2 + TBC1D7
* DEPTOR/138303787 [DEPTOR] -| MTOR
* PTEN -| Phosphatidylinositol-3,4,5-trisphosphate (phosphorylation)
* Phosphatidylinositol-3,4,5-trisphosphate -> PDPK1
* PDPK1 -> AKT2/AKT1/AKT3 (phosphorylation)
* AKT2/AKT1/AKT3 -| AKT1S1; the complex of TSC1/TSC2 + TBC1D7 (phosphorylation)
* AKT1S1 -| RPTOR; MTOR
* MTOR --- RICTOR
* MTOR -> RHOA/138260963 [RHOA]/138299947 [RHOA]; PRKCA/PRKCB/PRKCG; SGK1 (phosphorylation)
* RICTOR --- MAPKAP1; PRR5L/PRR5
* IGF1/INS/138283242 [INS] -> IGF1R/INSR
* IGF1R/INSR -> GRB2; IRS1/138266900 [IRS1]
* GRB2 -> SOS2/SOS1
* SOS2/SOS1 -> HRAS group (HRAS, KRAS, NRAS, 138246319 [KRAS])
* HRAS group -> BRAF/RAF1
* BRAF/RAF1 -> MAP2K1/MAP2K2 (phosphorylation)
* MAP2K1/MAP2K2 -> MAPK1/MAPK3 (phosphorylation)
* MAPK1/MAPK3 -> RPS6KA3 group (RPS6KA3, RPS6KA6, RPS6KA1, RPS6KA2) (phosphorylation)
* MAPK1/MAPK3 -| the complex of TSC1/TSC2 + TBC1D7 (phosphorylation)
* RPS6KA3 group -| the complex of TSC1/TSC2 + TBC1D7 (phosphorylation)
* IRS1/138266900 [IRS1] -> PIK3CA group (PIK3CA, PIK3CB, PIK3CD, PIK3R2, PIK3R1, PIK3R3, 138266898 [PIK3CA_B_D]) (phosphorylation)
* PIK3CA group -> Phosphatidylinositol-3,4,5-trisphosphate
* PIK3CA group -> MTOR (phosphorylation)
* GRB10 -| IGF1R/INSR
* RPS6KB1/RPS6KB2 -| IRS1/138266900 [IRS1] (phosphorylation)

Genes:
* WNT2 (138288538): wingless-type MMTV integration site family, member 2 [K00182]
* WNT2B (138299941): wingless-type MMTV integration site family, member 2 [K00182]
* WNT3 (138299589): proto-oncogene Wnt-3 [K00312]
* 138247204: protein Wnt-4-like [K00408]
* WNT5A (138259039): wingless-type MMTV integration site family, member 5 [K00444]
* WNT5B (138287561): wingless-type MMTV integration site family, member 5 [K00444]
* WNT6 (138286656): wingless-type MMTV integration site family, member 6 [K00445]
* WNT7A (138259011): wingless-type MMTV integration site family, member 7 [K00572]
* 138260878: wingless-type MMTV integration site family, member 7 [K00572]
* WNT7B (138287644): wingless-type MMTV integration site family, member 7 [K00572]
* PIK3CA (138265391): phosphatidylinositol-4,5-bisphosphate 3-kinase catalytic subunit alpha/beta/delta [K00922; EC 2.7.1.153]
* PIK3CB (138265774): phosphatidylinositol-4,5-bisphosphate 3-kinase catalytic subunit alpha/beta/delta [K00922; EC 2.7.1.153]
* 138266898: phosphatidylinositol-4,5-bisphosphate 3-kinase catalytic subunit alpha/beta/delta [K00922; EC 2.7.1.153]
* PIK3CD (138301083): phosphatidylinositol-4,5-bisphosphate 3-kinase catalytic subunit alpha/beta/delta [K00922; EC 2.7.1.153]
* WNT9A (138261701): wingless-type MMTV integration site family, member 9 [K01064]
* WNT9B (138299591): wingless-type MMTV integration site family, member 9 [K01064]
* PTEN (138300480): phosphatidylinositol-3,4,5-trisphosphate 3-phosphatase and dual-specificity protein phosphatase PTEN [K01110; EC 3.1.3.16, 3.1.3.48, 3.1.3.67]
* WNT10A (138286657): wingless-type MMTV integration site family, member 10 [K01357]
* WNT10B (138292107): wingless-type MMTV integration site family, member 10 [K01357]
* WNT11 (138249789): wingless-type MMTV integration site family, member 11 [K01384]
* 138261182: wingless-type MMTV integration site family, member 11 [K01384]
* WNT16 (138288337): wingless-type MMTV integration site family, member 16 [K01558]
* ATP6V1H (138265815): V-type H+-transporting ATPase subunit H [K02144]
* ATP6V1A (138268541): V-type H+-transporting ATPase subunit A [K02145; EC 7.1.2.2]
* ATP6V1B1 (138250434): V-type H+-transporting ATPase subunit B [K02147]
* ATP6V1B2 (138265600): V-type H+-transporting ATPase subunit B [K02147]
* ATP6V1C1 (138282733): V-type H+-transporting ATPase subunit C [K02148]
* ATP6V1C2 (138296620): V-type H+-transporting ATPase subunit C [K02148]
* ATP6V1D (138260418): V-type H+-transporting ATPase subunit D [K02149]
* ATP6V1E1 (138287548): V-type H+-transporting ATPase subunit E [K02150]
* ATP6V1F (138288132): V-type H+-transporting ATPase subunit F [K02151]
* ATP6V1G3 (138292708): V-type H+-transporting ATPase subunit G [K02152]
* 138299150: V-type H+-transporting ATPase subunit G [K02152]
* ATP6V1G1 (138301242): V-type H+-transporting ATPase subunit G [K02152]
* 138301847: V-type H+-transporting ATPase subunit G [K02152]
* FZD2 (138299560): frizzled 2 [K02235]
* FZD3 (138295459): frizzled 3 [K02329]
* DVL3 (138265317): segment polarity protein dishevelled [K02353]
* DVL2 (138266841): segment polarity protein dishevelled [K02353]
* DVL1 (138301040): segment polarity protein dishevelled [K02353]
* FZD4 (138249841): frizzled 4 [K02354]
* FZD8 (138261812): frizzled 5/8 [K02375]
* FZD5 (138285695): frizzled 5/8 [K02375]
* FZD6 (138282735): frizzled 6 [K02376]
* FZD1 (138261993): frizzled 1/7 [K02432]
* FZD7 (138285731): frizzled 1/7 [K02432]
* PIK3R2 (138267461): phosphoinositide-3-kinase regulatory subunit alpha/beta/delta [K02649]
* PIK3R1 (138284354): phosphoinositide-3-kinase regulatory subunit alpha/beta/delta [K02649]
* PIK3R3 (138293523): phosphoinositide-3-kinase regulatory subunit alpha/beta/delta [K02649]
* PRKCA (138245885): classical protein kinase C alpha type [K02677; EC 2.7.11.13]
* HRAS (138284367): (RefSeq) GTPase HRas isoform X1 [K02833]
* FZD10 (138266500): frizzled 9/10 [K02842]
* FZD9 (138286482): frizzled 9/10 [K02842]
* RPS6 (138300224): small subunit ribosomal protein S6e [K02991]
* LRP5 (138284357): low density lipoprotein receptor-related protein 5/6 [K03068]
* LRP6 (138287533): low density lipoprotein receptor-related protein 5/6 [K03068]
* GSK3B (138248789): (RefSeq) glycogen synthase kinase-3 beta isoform X1 [K03083; EC 2.7.11.26]
* SOS2 (138260310): son of sevenless [K03099]
* SOS1 (138296227): son of sevenless [K03099]
* TNFRSF1A (138303749): tumor necrosis factor receptor superfamily member 1A [K03158]
* WNT1 (138292106): wingless-type MMTV integration site family, member 1 [K03209]
* EIF4B (138292196): translation initiation factor 4B [K03258]
* EIF4E2 (138265290): translation initiation factor 4E [K03259]
* 138266916: translation initiation factor 4E [K03259]
* EIF4E (138299765): translation initiation factor 4E [K03259]
* EIF4E1B (138304463): translation initiation factor 4E [K03259]
* SKP2 (138282936): F-box and leucine-rich repeat protein 1 (S-phase kinase-associated protein 2) [K03875]
* GRB2 (138246006): growth factor receptor-bound protein 2 [K04364]
* BRAF (138287468): B-Raf proto-oncogene serine/threonine-protein kinase [K04365; EC 2.7.11.1]
* RAF1 (138259131): RAF proto-oncogene serine/threonine-protein kinase [K04366; EC 2.7.11.1]
* MAP2K1 (138284290): mitogen-activated protein kinase kinase 1 [K04368; EC 2.7.12.2]
* MAP2K2 (138267329): mitogen-activated protein kinase kinase 2 [K04369; EC 2.7.12.2]
* LAMTOR3 (138290253): ragulator complex protein LAMTOR3 [K04370]
* MAPK1 (138266452): (RefSeq) mitogen-activated protein kinase 1 [K04371; EC 2.7.11.24]
* MAPK3 (138304200): (RefSeq) mitogen-activated protein kinase 3 [K04371; EC 2.7.11.24]
* RPS6KA3 (138250285): ribosomal protein S6 kinase alpha-1/2/3/6 [K04373; EC 2.7.11.1]
* RPS6KA6 (138265041): ribosomal protein S6 kinase alpha-1/2/3/6 [K04373; EC 2.7.11.1]
* RPS6KA1 (138284848): ribosomal protein S6 kinase alpha-1/2/3/6 [K04373; EC 2.7.11.1]
* RPS6KA2 (138295886): ribosomal protein S6 kinase alpha-1/2/3/6 [K04373; EC 2.7.11.1]
* AKT2 (138259472): RAC serine/threonine-protein kinase [K04456; EC 2.7.11.1]
* AKT1 (138259522): RAC serine/threonine-protein kinase [K04456; EC 2.7.11.1]
* AKT3 (138295869): RAC serine/threonine-protein kinase [K04456; EC 2.7.11.1]
* RHOA (138259251): (RefSeq) transforming protein RhoA isoform X1 [K04513]
* 138260963: transforming protein RhoA-like [K04513]
* 138299947: rho-related GTP-binding protein RhoA-D [K04513]
* 138283242: insulin [K04526]
* INS (138283243): insulin [K04526]
* INSR (138267579): insulin receptor [K04527; EC 2.7.10.1]
* RPS6KB1 (138285909): ribosomal protein S6 kinase beta [K04688; EC 2.7.11.1]
* RPS6KB2 (138293638): ribosomal protein S6 kinase beta [K04688; EC 2.7.11.1]
* IGF1R (138284231): insulin-like growth factor 1 receptor [K05087; EC 2.7.10.1]
* IGF1 (138287946): insulin-like growth factor 1 [K05459]
* PDPK1 (138261173): 3-phosphoinositide dependent protein kinase-1 [K06276; EC 2.7.11.1]
* SLC3A2 (138259429): solute carrier family 3, member 2 [K06519]
* PRKAA1 (138283441): 5'-AMP-activated protein kinase, catalytic alpha subunit [K07198; EC 2.7.11.31]
* PRKAA2 (138293392): 5'-AMP-activated protein kinase, catalytic alpha subunit [K07198; EC 2.7.11.31]
* MTOR (138301111): serine/threonine-protein kinase mTOR [K07203; EC 2.7.11.1]
* RPTOR (138245807): regulatory associated protein of mTOR [K07204]
* EIF4EBP1 (138265591): eukaryotic translation initiation factor 4E binding protein 1 [K07205]
* TSC1 (138299107): tuberous sclerosis 1 [K07206]
* TSC2 (138261104): tuberous sclerosis 2 [K07207]
* RHEB (138261768): (RefSeq) GTP-binding protein Rheb [K07208]
* IKBKB (138265912): inhibitor of nuclear factor kappa-B kinase subunit beta [K07209; EC 2.7.11.10]
* STK11 (138267004): serine/threonine-protein kinase 11 [K07298; EC 2.7.11.1]
* 138246319: GTPase KRas-like [K07827]
* KRAS (138287775): (RefSeq) GTPase KRas isoform X1 [K07827]
* NRAS (138299977): (RefSeq) GTPase NRas [K07828]
* MLST8 (138261089): target of rapamycin complex subunit LST8 [K08266]
* RICTOR (138283340): rapamycin-insensitive companion of mTOR [K08267]
* ULK2 (138285872): serine/threonine-protein kinase ULK2 [K08269; EC 2.7.11.1]
* DDIT4 (138300707): DNA-damage-inducible transcript 4 [K08270]
* STRADA (138299611): STE20-related kinase adapter protein alpha [K08271]
* CAB39L (138250457): calcium binding protein 39 [K08272]
* CAB39 (138265577): calcium binding protein 39 [K08272]
* FLCN (138261272): folliculin [K09594]
* CLIP1 (138266301): (RefSeq) CAP-Gly domain-containing linker protein 1 isoform X1 [K10421]
* TELO2 (138261561): (RefSeq) telomere length regulation protein TEL2 homolog [K11137]
* SGK1 (138296258): serum/glucocorticoid-regulated kinase 1 [K13302; EC 2.7.11.1]
* SLC7A5 (138267630): solute carrier family 7 (L-type amino acid transporter), member 5 [K13780]
* SEC13 (138258969): protein transport protein SEC13 [K14004]
* SEH1L (138282402): nucleoporin SEH1 [K14299]
* SLC38A9 (138283925): solute carrier family 38 (sodium-coupled neutral amino acid transporter), member 9 [K14995]
* 138293967: solute carrier family 38 (sodium-coupled neutral amino acid transporter), member 9 [K14995]
* RNF152 (138280576): E3 ubiquitin-protein ligase RNF152 [K15705; EC 2.3.2.27]
* LPIN2 (138282414): phosphatidate phosphatase LPIN [K15728; EC 3.1.3.4]
* LPIN1 (138296629): phosphatidate phosphatase LPIN [K15728; EC 3.1.3.4]
* LPIN3 (138304034): phosphatidate phosphatase LPIN [K15728; EC 3.1.3.4]
* IRS1 (138265629): insulin receptor substrate 1 [K16172]
* 138266900: insulin receptor substrate 1 [K16172]
* AKT1S1 (138246377): proline-rich AKT1 substrate 1 [K16184]
* 138262116: Ras-related GTP-binding protein A/B [K16185]
* RRAGC (138284803): Ras-related GTP-binding protein C/D [K16186]
* RRAGD (138296404): Ras-related GTP-binding protein C/D [K16186]
* STRADB (138285737): STE20-related kinase adapter protein beta [K17532]
* PRKCB (138261074): classical protein kinase C beta type [K19662; EC 2.7.11.13]
* PRKCG (138246251): classical protein kinase C gamma type [K19663; EC 2.7.11.13]
* GRB10 (138267651): growth factor receptor-bound protein 10 [K20064]
* SESN2 (138284872): sestrin 2 [K20394]
* TBC1D7 (138282338): TBC1 domain family member 7 [K20396]
* LAMTOR1 (138249724): ragulator complex protein LAMTOR1 [K20397]
* LAMTOR2 (138268414): ragulator complex protein LAMTOR2 [K20398]
* LAMTOR4 (138267814): ragulator complex protein LAMTOR4 [K20399]
* FNIP1 (138245527): folliculin-interacting protein 1 [K20400]
* FNIP2 (138303868): folliculin-interacting protein 2 [K20401]
* DEPTOR (138282784): DEP domain-containing mTOR-interacting protein [K20402]
* 138303787: DEP domain-containing mTOR-interacting protein [K20402]
* TTI1 (138304046): (RefSeq) TELO2-interacting protein 1 homolog [K20403]
* DEPDC5 (138266365): SEA/GATOR complex protein SEA1/DEPDC5 [K20404]
* NPRL2 (138259190): nitrogen permease regulator 2 [K20405]
* NPRL3 (138261434): nitrogen permease regulator 3 [K20406]
* MIOS (138262042): SEA/GATOR complex protein SEA4/MIOS [K20407]
* WDR24 (138261528): SEA/GATOR complex protein SEA2/WDR24 [K20408]
* WDR59 (138268204): SEA/GATOR complex protein SEA3/WDR59 [K20409]
* MAPKAP1 (138301359): target of rapamycin complex 2 subunit MAPKAP1/AVO1 [K20410]
* PRR5L (138283759): proline-rich protein 5 [K20411]
* PRR5 (138287656): proline-rich protein 5 [K20411]
* ULK1 (138266489): serine/threonine-protein kinase ULK1 [K21357; EC 2.7.11.1]
* CASTOR1 (138266160): cytosolic arginine sensor for mTORC1 subunit 1 [K23080]
* CASTOR2 (138286541): cytosolic arginine sensor for mTORC1 subunit 2 [K23081]

Name of this pathway: mTOR signaling pathway - Pleurodeles waltl (Iberian ribbed newt)
KEGG pathway pwl04150
Class: Environmental Information Processing > Signal transduction
